Organism: Helianthus annuus
Source: MapMan bin assignment (PLAZA 5.0)

Genes assigned to this bin (15):
HanXRQChr01g0002191, HanXRQChr16g0524501, HanXRQChr04g0119891, HanXRQChr03g0090571, HanXRQChr05g0138271, HanXRQChr04g0115811, HanXRQChr08g0237181, HanXRQChr05g0161991, HanXRQChr15g0467101, HanXRQChr02g0042681, HanXRQChr01g0004011, HanXRQChr01g0026481, HanXRQChr10g0278821, HanXRQChr01g0031131, HanXRQChr05g0162011

MapMan bin: Cell wall organisation > cellulose > cellulose synthase complex (CSC) > CSC components > cellulose synthase (CesA)
Identifier: 21.1.1.1.1
Parent bin: Cell wall organisation > cellulose > cellulose synthase complex (CSC) > CSC components
